RNA polymerase - Legionella clemsonensis
KEGG pathway lcd03020
Organism: Legionella clemsonensis (Prokaryotes > Bacteria > other Gammaproteobacteria > Legionella)
Derived from the reference map by orthology, which does not show that the pathway is active here.
Class: Genetic Information Processing > Transcription

Genes:
  rpoB (clem_13485): DNA-directed RNA polymerase subunit beta [K03043; EC 2.7.7.6]
  rpoC (clem_13480): DNA-directed RNA polymerase subunit beta' [K03046; EC 2.7.7.6]
  rpoA (clem_13330): DNA-directed RNA polymerase subunit alpha [K03040; EC 2.7.7.6]
  rpoZ (clem_11455): DNA-directed RNA polymerase subunit omega [K03060; EC 2.7.7.6]
